MapMan bin: Protein modification > glycosylation > N-linked glycosylation > oligosaccharyl transferase (OST) complex > component OST4
Species: Brachypodium distachyon
Database: MapMan bin assignment (PLAZA 5.0)
Identifier: 18.1.1.5.4
Parent bin: Protein modification > glycosylation > N-linked glycosylation > oligosaccharyl transferase (OST) complex

Genes assigned to this bin (2):
- LOC100821475 (uncharacterized LOC100821475)
- LOC104582357 (dolichyl-diphosphooligosaccharide--protein glycosyltransferase subunit 4C)
